Pectin degradation in Sulfitobacter marinus

Class: Glycan metabolism. Proteins placed by automatic annotation (unreviewed entries).

Sub-pathway: 2-dehydro-3-deoxy-D-gluconate from pectin
Step 4 of 5: 5-dehydro-4-deoxy-D-glucuronate isomerase (EC 5.3.1.17). Genes: kduI (SAMN04488040_0301, A0A1I6PRT6)
  5-dehydro-4-deoxy-D-glucuronate = 3-deoxy-D-glycero-2,5-hexodiulosonate [RHEA:23896]
